# Neomoorella thermoacetica KAM

Carbohydrate-active enzymes of this genome, by CAZy family (locus or protein name [GenBank protein]).
Taxonomy ID: 1525
Lineage: cellular organisms; Bacteria; Bacillati; Bacillota; Clostridia; Neomoorellales; Neomoorellaceae; Neomoorella
Glycoside Hydrolases (GH) in 15 proteins; GlycosylTransferases (GT) in 37 proteins; Carbohydrate Esterases (CE) in 3 proteins; Carbohydrate-Binding Modules (CBM) in 9 proteins

GH13 (2): MTKAM_19040 [WXJ90317.1]; MTKAM_19550 (TvaII) [WXJ90363.1]
GH15 (1): MTKAM_06490 [WXJ89077.1]
GH18 (1): MTKAM_00690 (YdhD) [WXJ88522.1]
GH23 (2): MTKAM_19360 (SlT) [WXJ90345.1]; MTKAM_16810 (MltF) [WXJ90098.1]
GH26 (2): MTKAM_22790 [WXJ90686.1]; MTKAM_22090 [WXJ90616.1]
GH57 (2): MTKAM_20260 [WXJ90433.1]; MTKAM_19030 [WXJ90316.1]
GH57+GT4 (1): MTKAM_19530 (Msha_5) [WXJ90361.1]
GH77 (1): MTKAM_19500 (MalQ) [WXJ90358.1]
GH176 (1): MTKAM_14100 [WXJ89827.1]
GHnc (1): MTKAM_18920 [WXJ90308.1]
GT2 (11): MTKAM_00610 [WXJ88514.1]; MTKAM_01890 (ArnC) [WXJ88630.1]; MTKAM_23010 (fragment) [WXJ90708.1]; MTKAM_19820 [WXJ90390.1]; MTKAM_04070 (MshB) [WXJ88844.1]; MTKAM_07540 (Bepa_1) [WXJ89182.1]; MTKAM_17440 [WXJ90161.1]; MTKAM_07570 [WXJ89185.1]; MTKAM_19270 [WXJ90337.1]; MTKAM_23660 (Ppm1) [WXJ90772.1]; MTKAM_24890 [WXJ90890.1]
GT4 (13): MTKAM_06680 (EpsD) [WXJ89096.1]; MTKAM_01980 (Msha_2) [WXJ88639.1]; MTKAM_01940 (fragment) [WXJ88635.1]; MTKAM_06640 [WXJ89092.1]; MTKAM_20800 [WXJ90487.1]; MTKAM_14090 (GlgM) [WXJ89826.1]; MTKAM_17450 (Msha_4) [WXJ90162.1]; MTKAM_11450 [WXJ89569.1]; MTKAM_17420 (Msha_3) [WXJ90159.1]; MTKAM_19050 (TreT) [WXJ90318.1]; MTKAM_01900 (Msha_1) [WXJ88631.1]; MTKAM_01950 (PimB) [WXJ88636.1]; MTKAM_01910 (fragment) [WXJ88632.1]
GT5 (1): MTKAM_20820 (GlgA) [WXJ90489.1]
GT20 (1): MTKAM_14110 (OtsA) [WXJ89828.1]
GT26 (1): MTKAM_24960 (TagA) [WXJ90897.1]
GT28 (1): MTKAM_08460 (MurG) [WXJ89274.1]
GT35 (1): MTKAM_19520 (GlgP) [WXJ90360.1]
GT51 (1): MTKAM_17920 (MtgA) [WXJ90209.1]
GT119 (4): MTKAM_05400 (Mrdb_1) [WXJ88970.1]; MTKAM_08450 (FtsW) [WXJ89273.1]; MTKAM_22120 (Mrdb_2) (fragment) [WXJ90619.1]; MTKAM_09170 (RodA) [WXJ89343.1]
GTnc (2): MTKAM_06660 [WXJ89094.1]; MTKAM_06670 [WXJ89095.1]
CE4 (3): MTKAM_10650 [WXJ89491.1]; MTKAM_07360 [WXJ89164.1]; MTKAM_00460 [WXJ88499.1]
CBM48+GH13 (1): MTKAM_19020 (TreZ) [WXJ90315.1]
CBM50 (3): MTKAM_22410 (CwlS) [WXJ90648.1]; MTKAM_25570 [WXJ90958.1]; MTKAM_22020 [WXJ90609.1]
CBM50+CBM50 (3): MTKAM_25350 [WXJ90936.1]; MTKAM_00600 [WXJ88513.1]; MTKAM_13440 (Sle1) [WXJ89761.1]
CBM50+CBM50+CBM50 (1): MTKAM_13090 [WXJ89727.1]
CBMnc (1): MTKAM_20830 [WXJ90490.1]